Cell cycle organisation > cytokinesis > phragmoplast disassembly > NACK-PQR signalling pathway > microtubule-destabilizing kinesin (NACK)
Miscanthus sinensis, MapMan bin assignment (PLAZA 5.0)

Identifier: 13.4.4.1.1
Parent bin: Cell cycle organisation > cytokinesis > phragmoplast disassembly > NACK-PQR signalling pathway

Genes assigned to this bin (2):
- Misin18G022900
- Misin19G010900
